Sulfur relay system - Gracilinanus agilis (agile gracile opossum)
KEGG pathway gas04122
Organism: Gracilinanus agilis (agile gracile opossum) (Eukaryotes > Animals > Mammals > Didelphimorphia)
Projected from a reference pathway through KEGG orthologs, so not all of it need apply to this organism.
Class: Genetic Information Processing > Folding, sorting and degradation

Interactions and regulation (reference wiring, genes placed by orthology):
* Key: -> activation, -| inhibition, => induced expression, =| repressed expression, --- binding, -+- dissociation, ..> indirect effect, -/- lost interaction, ... state change.
* NFS1 -> MPST/123250085 [TST]
* MPST/123250085 [TST] -> MOCS3
* CTU1 -> CTU2
* NFS1 -> MOCS3
* URM1 -> MOCS3

Genes:
* MPST (123249106): 3-mercaptopyruvate sulfurtransferase isoform X1 [K01011; EC 2.8.1.1, 2.8.1.2]
* 123250085: thiosulfate sulfurtransferase-like [K01011; EC 2.8.1.1, 2.8.1.2]
* NFS1 (123235454): cysteine desulfurase, mitochondrial [K04487; EC 2.8.1.7]
* MOCS3 (123235062): adenylyltransferase and sulfurtransferase MOCS3 [K11996; EC 2.7.7.80, 2.8.1.11]
* URM1 (123237253): ubiquitin related modifier 1 [K12161]
* CTU1 (123242915): cytoplasmic tRNA 2-thiolation protein 1 [K14168; EC 2.7.7.-]
* CTU2 (123236769): cytoplasmic tRNA 2-thiolation protein 2 [K14169]
* MOCS2 (123237238): molybdopterin synthase sulfur carrier subunit [K21232]
